L-histidine biosynthesis in Parapedobacter koreensis

Class: Amino-acid biosynthesis. Proteins placed by automatic annotation (unreviewed entries).

Sub-pathway: L-histidine from 5-phospho-alpha-D-ribose 1-diphosphate
Step 1 of 9: ATP phosphoribosyltransferase (EC 2.4.2.17). Genes: hisG (SAMN05421740_104274, A0A1H7PAD0)
  1-(5-phospho-beta-D-ribosyl)-ATP + diphosphate = 5-phospho-alpha-D-ribose 1-diphosphate + ATP [RHEA:18473]
Step 3 of 9: phosphoribosyl-AMP cyclohydrolase (EC 3.5.4.19); phosphoribosyl-ATP diphosphatase (EC 3.6.1.31). Genes: SAMN05421740_102201 (A0A1H7ID84), hisI (SAMN05421740_10870, A0A1H7S466)
  1-(5-phospho-beta-D-ribosyl)-5'-AMP + H2O = 1-(5-phospho-beta-D-ribosyl)-5-[(5-phospho-beta-D-ribosylamino)methylideneamino]imidazole-4-carboxamide [RHEA:20049]
  1-(5-phospho-beta-D-ribosyl)-ATP + H2O = 1-(5-phospho-beta-D-ribosyl)-5'-AMP + diphosphate + H(+) [RHEA:22828]
Step 4 of 9: 1-(5-phosphoribosyl)-5-[(5-phosphoribosylamino)methylideneamino]imidazole-4-carboxamide isomerase (EC 5.3.1.16). Genes: hisA (SAMN05421740_10868, A0A1H7S429)
  1-(5-phospho-beta-D-ribosyl)-5-[(5-phospho-beta-D-ribosylamino)methylideneamino]imidazole-4-carboxamide = 5-[(5-phospho-1-deoxy-D-ribulos-1-ylimino)methylamino]-1-(5-phospho-beta-D-ribosyl)imidazole-4-carboxamide [RHEA:15469]
Step 5 of 9: imidazole glycerol-phosphate synthase (EC 4.3.2.10). Genes: hisF (SAMN05421740_10869, A0A1H7S4H5)
  5-[(5-phospho-1-deoxy-D-ribulos-1-ylimino)methylamino]-1-(5-phospho-beta-D-ribosyl)imidazole-4-carboxamide + L-glutamine = D-erythro-1-(imidazol-4-yl)glycerol 3-phosphate + 5-amino-1-(5-phospho-beta-D-ribosyl)imidazole-4-carboxamide + L-glutamate + H(+) [RHEA:24793]
Step 5 of 9: imidazole glycerol-phosphate synthase (EC 4.3.2.10); glutaminase (EC 3.5.1.2). Genes: hisH (SAMN05421740_10867, A0A1H7S419)
  5-[(5-phospho-1-deoxy-D-ribulos-1-ylimino)methylamino]-1-(5-phospho-beta-D-ribosyl)imidazole-4-carboxamide + L-glutamine = D-erythro-1-(imidazol-4-yl)glycerol 3-phosphate + 5-amino-1-(5-phospho-beta-D-ribosyl)imidazole-4-carboxamide + L-glutamate + H(+) [RHEA:24793]
  L-glutamine + H2O = L-glutamate + NH4(+) [RHEA:15889]
Step 6 of 9: imidazoleglycerol-phosphate dehydratase (EC 4.2.1.19); histidinol-phosphatase (EC 3.1.3.15). Genes: hisB (SAMN05421740_10866, A0A1H7S4B7)
  D-erythro-1-(imidazol-4-yl)glycerol 3-phosphate = 3-(imidazol-4-yl)-2-oxopropyl phosphate + H2O [RHEA:11040]
  L-histidinol phosphate + H2O = L-histidinol + phosphate [RHEA:14465]
Step 7 of 9: histidinol-phosphate transaminase (EC 2.6.1.9). Genes: hisC (SAMN05421740_10865, A0A1H7S3G4)
  L-histidinol phosphate + 2-oxoglutarate = 3-(imidazol-4-yl)-2-oxopropyl phosphate + L-glutamate [RHEA:23744]
Step 9 of 9: histidinol dehydrogenase (EC 1.1.1.23). Genes: hisD (SAMN05421740_104273, A0A1H7P9W9)
  L-histidinol + 2 NAD(+) + H2O = L-histidine + 2 NADH + 3 H(+) [RHEA:20641]
